Protein modification > phosphorylation > CMGC protein kinase superfamily > protein kinase (RCK)
Setaria viridis, MapMan bin assignment (PLAZA 5.0)

Identifier: 18.4.3.7
Parent bin: Protein modification > phosphorylation > CMGC protein kinase superfamily

Genes assigned to this bin (3):
- LOC117834451 (cyclin-dependent kinase F-4)
- LOC117839231 (cyclin-dependent kinase F-3)
- LOC117852358 (cyclin-dependent kinase F-4)
